Organism: Aurantimicrobium photophilum. Proteins placed by automatic annotation (unreviewed entries).

Sub-pathway: N-formimidoyl-L-glutamate from L-histidine
Step 1 of 3: histidine ammonia-lyase (EC 4.3.1.3). Genes: AURMO_00522 (A0A2Z3RYX4)
  L-histidine = trans-urocanate + NH4(+) [RHEA:21232]
Step 2 of 3: urocanate hydratase (EC 4.2.1.49). Genes: hutU (AURMO_00521, A0A2Z3RWC1)
  4-imidazolone-5-propanoate = trans-urocanate + H2O [RHEA:13101]
Step 3 of 3: imidazolonepropionase (EC 3.5.2.7). Genes: hutI (AURMO_00520, A0A2Z3RYF3)
  4-imidazolone-5-propanoate + H2O = N-formimidoyl-L-glutamate [RHEA:23660]

Pathway: L-histidine degradation into L-glutamate (amino-acid degradation) in Aurantimicrobium photophilum.
